L-serine biosynthesis in Glaesserella australis

Class: Amino-acid biosynthesis. Proteins placed by automatic annotation (unreviewed entries).

Sub-pathway: L-serine from 3-phospho-D-glycerate
Step 1 of 3: phosphoglycerate dehydrogenase (EC 1.1.1.95); 2-oxoglutarate reductase (EC 1.1.1.399). Genes: C5N92_09845 (A0A328BZA1)
  (2R)-3-phosphoglycerate + NAD(+) = 3-phosphooxypyruvate + NADH + H(+) [RHEA:12641]
  (R)-2-hydroxyglutarate + NAD(+) = 2-oxoglutarate + NADH + H(+) [RHEA:49612]
Step 2 of 3: phosphoserine transaminase (EC 2.6.1.52). Genes: serC (C5N92_02115, A0A328C0X0)
  O-phospho-L-serine + 2-oxoglutarate = 3-phosphooxypyruvate + L-glutamate [RHEA:14329]
  4-(phosphooxy)-L-threonine + 2-oxoglutarate = (R)-3-hydroxy-2-oxo-4-phosphooxybutanoate + L-glutamate [RHEA:16573]
Step 3 of 3: phosphoserine phosphatase (EC 3.1.3.3). Genes: serB (C5N92_09610, A0A328BV68)
  O-phospho-D-serine + H2O = D-serine + phosphate [RHEA:24873]
  O-phospho-L-serine + H2O = L-serine + phosphate [RHEA:21208]
